Pantothenate and CoA biosynthesis - Salinisphaera sp. LB1
KEGG pathway saln00770
Organism: Salinisphaera sp. LB1 (Prokaryotes > Bacteria > other Gammaproteobacteria > Salinisphaera)
Derived from the reference map by orthology, which does not show that the pathway is active here.
Class: Metabolism > Metabolism of cofactors and vitamins

[Coenzyme A biosynthesis, pantothenate => CoA (module M00120, complete in this genome)]
1) Pantothenate => D-4'-Phosphopantothenate. ATP + Pantothenate <=> ADP + D-4'-Phosphopantothenate (R03018, EC 2.7.1.33). Catalysed by type I pantothenate kinase: SALB1_0219.
2) D-4'-Phosphopantothenate => (R)-4'-Phosphopantothenoyl-L-cysteine. CTP + D-4'-Phosphopantothenate + L-Cysteine <=> CMP + Diphosphate + (R)-4'-Phosphopantothenoyl-L-cysteine (R04231, EC 6.3.2.5). Catalysed by phosphopantothenoylcysteine decarboxylase / phosphopantothenate---cysteine ligase: SALB1_2129.
3) (R)-4'-Phosphopantothenoyl-L-cysteine => Pantetheine 4'-phosphate. (R)-4'-Phosphopantothenoyl-L-cysteine <=> Pantetheine 4'-phosphate + CO2 (R03269, EC 4.1.1.36). Catalysed by phosphopantothenoylcysteine decarboxylase / phosphopantothenate---cysteine ligase: SALB1_2129.
4) Pantetheine 4'-phosphate <=> Dephospho-CoA. ATP + Pantetheine 4'-phosphate <=> Diphosphate + Dephospho-CoA (R03035, EC 2.7.7.3). Catalysed by pantetheine-phosphate adenylyltransferase: SALB1_1926.
5) Dephospho-CoA => CoA. ATP + Dephospho-CoA <=> ADP + CoA (R00130, EC 2.7.1.24). Catalysed by dephospho-CoA kinase: SALB1_2353.

[Pantothenate biosynthesis, valine/L-aspartate => pantothenate (module M00119, partly present)]
1) L-Valine <=> 3-Methyl-2-oxobutanoic acid. L-Valine + 2-Oxoglutarate <=> 3-Methyl-2-oxobutanoic acid + L-Glutamate (R01214, EC 2.6.1.42). Catalysed by branched-chain amino acid aminotransferase: SALB1_2992.
2) 3-Methyl-2-oxobutanoic acid => 2-Dehydropantoate. 5,10-Methylenetetrahydrofolate + 3-Methyl-2-oxobutanoic acid + H2O <=> Tetrahydrofolate + 2-Dehydropantoate (R01226, EC 2.1.2.11). Catalysed by 3-methyl-2-oxobutanoate hydroxymethyltransferase: SALB1_2718.
3) 2-Dehydropantoate <=> (R)-Pantoate. (R)-Pantoate + NADP+ <=> 2-Dehydropantoate + NADPH + H+ (R02472, EC 1.1.1.169). Catalysed by 2-dehydropantoate 2-reductase: SALB1_2066, SALB1_0799.
4) New starting compound: L-Aspartate => beta-Alanine. Reaction R00489. No gene is listed for this step.
5) (R)-Pantoate + beta-Alanine => Pantothenate. ATP + (R)-Pantoate + beta-Alanine <=> AMP + Diphosphate + Pantothenate (R02473, EC 6.3.2.1). Catalysed by pantoate--beta-alanine ligase: SALB1_2719.

[Further reactions]
  3-Aminopropanal => beta-Alanine. 3-Aminopropanal + NAD+ + H2O <=> beta-Alanine + NADH + H+ (R00904, EC 1.2.1.3). Catalysed by aldehyde dehydrogenase (NAD+): SALB1_0840, SALB1_1965.
  CoA + Apo-[acyl-carrier protein] => Acyl-carrier protein + Adenosine 3',5'-bisphosphate. CoA + Apo-[acyl-carrier protein] <=> Adenosine 3',5'-bisphosphate + Acyl-carrier protein (R01625, EC 2.7.8.-). Catalysed by 4'-phosphopantetheinyl transferase: SALB1_3295, SALB1_1230.
  Acyl-carrier protein => Pantetheine 4'-phosphate + Apo-[acyl-carrier protein]. Acyl-carrier protein + H2O <=> Pantetheine 4'-phosphate + Apo-[acyl-carrier protein] (R01623, EC 3.1.4.14). Catalysed by acyl carrier protein phosphodiesterase: SALB1_3141.
  Pyruvate => (S)-2-Acetolactate. (S)-2-Acetolactate + CO2 <=> 2 Pyruvate (R00226, EC 2.2.1.6). Catalysed by acetolactate synthase I/II/III large subunit: SALB1_2045, SALB1_2671; acetolactate synthase I/III small subunit: SALB1_2673; acetolactate synthase II small subunit: SALB1_2046.
  (S)-2-Acetolactate => (R)-2,3-Dihydroxy-3-methylbutanoate. (R)-2,3-Dihydroxy-3-methylbutanoate + NADP+ <=> (S)-2-Acetolactate + NADPH + H+ (R04439, EC 1.1.1.86). Catalysed by ketol-acid reductoisomerase: SALB1_2674.
  (R)-2,3-Dihydroxy-3-methylbutanoate => 3-Methyl-2-oxobutanoic acid. (R)-2,3-Dihydroxy-3-methylbutanoate <=> 3-Methyl-2-oxobutanoic acid + H2O (R04441, EC 4.2.1.9). Catalysed by dihydroxy-acid dehydratase: SALB1_3012, SALB1_0146.
  Pantetheine => Pantetheine 4'-phosphate. ATP + Pantetheine <=> ADP + Pantetheine 4'-phosphate (R02971, EC 2.7.1.33). Catalysed by type I pantothenate kinase: SALB1_0219.
  N-((R)-Pantothenoyl)-L-cysteine => (R)-4'-Phosphopantothenoyl-L-cysteine. ATP + N-((R)-Pantothenoyl)-L-cysteine <=> ADP + (R)-4'-Phosphopantothenoyl-L-cysteine (R04391, EC 2.7.1.33). Catalysed by type I pantothenate kinase: SALB1_0219.

[Modules complete in this genome]
  Valine/isoleucine biosynthesis, pyruvate => valine / 2-oxobutanoate => isoleucine (M00019)
  Coenzyme A biosynthesis, pantothenate => CoA (M00120)
